MapMan bin: Cellular respiration > oxidative phosphorylation > alternative NAD(P)H dehydrogenase activities > mitochondrial uncoupling protein (PUMP)
Species: Spirodela polyrhiza
Database: MapMan bin assignment (PLAZA 5.0)
Identifier: 2.4.2.3
Parent bin: Cellular respiration > oxidative phosphorylation > alternative NAD(P)H dehydrogenase activities

Genes assigned to this bin (1):
- Spipo29G0027600
